A KEGG organism pathway
Organism: Pan troglodytes (chimpanzee) (Eukaryotes > Animals > Mammals > Primates)
Projected from a reference pathway through KEGG orthologs, so not all of it need apply to this organism.

Interactions and regulation (reference wiring, genes placed by orthology)
  TCN1 binds Cyanocobalamin/Methylcobalamin/Cobamide coenzyme.
  ZNF143/ZNF76 binds HCFC1.
  ZNF143/ZNF76 is linked to THAP11 (relation type not given).
  HCFC1 induces expression of MMACHC.
  MMAB activates Cob(II)alamin by binding.
  Cobamide coenzyme activates MMUT.
  Cobamide coenzyme binds MMAA.
  MMAA binds MMUT.
  CBLIF binds Cyanocobalamin/Methylcobalamin/Cobamide coenzyme.
  TCN2 binds Cyanocobalamin/Methylcobalamin/Cobamide coenzyme.
  TCN2 binds CD320.
  CD320 binds TCN2.
  TCN2 dissociates from Cyanocobalamin/Methylcobalamin/Cobamide coenzyme.
  Hydroxocobalamin/Cyanocobalamin/Methylcobalamin activates MMACHC by binding.
  Cob(II)alamin binds MMADHC.
  Cob(II)alamin activates MMADHC by binding.
  MMADHC changes state to Cob(II)alamin.
  [Methionine synthase]-cob(II)alamin activates MTRR by binding.

Genes
  MTR (457844): methionine synthase isoform X2 [K00548; EC 2.1.1.13]
  MTRR (461717): methionine synthase reductase isoform X2 [K00597; EC 1.16.1.8]
  MMAB (452403): cob(I)yrinic acid a,c-diamide adenosyltransferase, mitochondrial isoform X2 [K00798; EC 2.5.1.17]
  MMUT (463198): methylmalonyl-CoA mutase, mitochondrial [K01847; EC 5.4.99.2]
  ABCD4 (453032): ATP-binding cassette sub-family D member 4 isoform X1 [K05678; EC 7.6.2.8]
  CD320 (456436): CD320 antigen [K06734]
  MMAA (471315): GTPase [K07588; EC 3.6.5.-]
  PRDX1 (456537): peroxiredoxin-1 [K13279; EC 1.11.1.24]
  CBLIF (451215): gastric intrinsic factor [K14615]
  LMBRD1 (736319): LMBR1 domain-containing protein 1 [K14617]
  MMACHC (469180): cyanocobalamin reductase / alkylcobalamin dealkylase isoform X2 [K14618; EC 1.16.1.6, 2.5.1.151]
  TCN2 (470178): transcobalamin-2 [K14619]
  HCFC1 (465933): host cell factor 1 isoform X4 [K14966]
  ZNF143 (451017): zinc finger protein 143 isoform X3 [K20828]
  ZNF76 (462635): zinc finger protein 76 isoform X1 [K20828]
  THAP11 (454176): THAP domain-containing protein 11 [K23211]
  TCN1 (736117): transcobalamin-1 [K25741]
  MMADHC (459653): cobalamin trafficking protein CblD [K26006]

This pathway is Cobalamin transport and metabolism - Pan troglodytes (chimpanzee).
KEGG pathway ptr04980
Class: Organismal Systems > Digestive system
